MapMan bin: Vesicle trafficking > endocytic trafficking > Retromer-mediated protein recycling > Retromer complex > component VPS35
Species: Lolium perenne
Database: MapMan bin assignment (PLAZA 5.0)
Identifier: 22.4.2.1.1
Parent bin: Vesicle trafficking > endocytic trafficking > Retromer-mediated protein recycling > Retromer complex

Genes assigned to this bin (1):
- V3.Lp_chr4_0G3544
